Organism: Erigeron canadensis
Source: MapMan bin assignment (PLAZA 5.0)

Genes assigned to this bin (2):
- ECA247G1425
- ECA232G0359

MapMan bin: Photosynthesis > photophosphorylation > ATP synthase complex > assembly > assembly factor (BFA1)
Identifier: 1.1.9.3.2
Parent bin: Photosynthesis > photophosphorylation > ATP synthase complex > assembly
